Vibrio-natriegens-ATCC_14048-LB (27410/27410-2020-group-project-group-7_vibrio-natriegens): Central Metabolism
Organism: Vibrio natriegens NBRC 15636 = ATCC 14048 = DSM 759
3 reactions and 4 genes.
The model file names no subsystems; reactions are grouped by the subsystem or pathway that their identifiers have in BiGG, VMH, KEGG or MetaCyc, so a group may be only a fragment of its pathway.

1. Glycerol-3-phosphate dehydrogenase (FAD), EC 1.1.99.5
   FAD + Glycerol 3-phosphate → Dihydroxyacetone phosphate + FADH2  (cytosol)
   Genes: WP_020334320.1

2. Inositol 2-dehydrogenase, EC 1.1.1.18
   Myo-Inositol + NAD+ → H+ + NADH + 2-Inosose  (cytosol)
   Genes: WP_020334231.1 or WP_020336444.1

3. 3-oxoacid CoA-transferase (Succinyl-CoA: acetoacetate), EC 2.8.3.5
   Acetoacetate + Succinyl-CoA → Acetoacetyl-CoA + Succinate  (cytosol)
   Genes: WP_020334788.1

Genes: WP_020334320.1, WP_020334231.1, WP_020336444.1, WP_020334788.1